Organism: Chitinasiproducens palmae. Proteins placed by automatic annotation (unreviewed entries).

Sub-pathway: ADP-L-glycero-beta-D-manno-heptose from D-glycero-beta-D-manno-heptose 7-phosphate
Step 4 of 4: ADP-glyceromanno-heptose 6-epimerase (EC 5.1.3.20). Genes: hldD (SAMN05216551_1159, A0A1H2PUZ2)
  ADP-D-glycero-beta-D-manno-heptose = ADP-L-glycero-beta-D-manno-heptose [RHEA:17577]

Pathway: ADP-L-glycero-beta-D-manno-heptose biosynthesis (nucleotide-sugar biosynthesis) in Chitinasiproducens palmae.
